# Carubv10005698m.g targets

Organism: Capsella rubella
Source: PlantRegMap
Method: promoter motif matches that lie in conserved elements or pass the FunTFBS conservation filter

Targets with a functional binding site (FunTFBS) (19):
Carubv10000403m.g Carubv10003810m.g Carubv10007588m.g Carubv10009128m.g Carubv10010253m.g Carubv10011612m.g Carubv10011806m.g Carubv10012533m.g Carubv10013450m.g Carubv10013765m.g Carubv10014466m.g Carubv10015118m.g Carubv10017210m.g Carubv10017934m.g Carubv10018392m.g Carubv10023273m.g Carubv10024299m.g Carubv10025786m.g Carubv10027377m.g

Targets with a motif in a conserved element (142):
Carubv10000187m.g, Carubv10000206m.g, Carubv10000376m.g, Carubv10000475m.g, Carubv10000988m.g, Carubv10000991m.g, Carubv10001046m.g, Carubv10001086m.g, Carubv10001233m.g, Carubv10001311m.g, Carubv10001437m.g, Carubv10001875m.g, Carubv10001976m.g, Carubv10002018m.g, Carubv10002049m.g, Carubv10002159m.g, Carubv10002217m.g, Carubv10002389m.g, Carubv10002552m.g, Carubv10002569m.g, Carubv10002643m.g, Carubv10002932m.g, Carubv10003082m.g, Carubv10003499m.g, Carubv10003599m.g,
Carubv10003683m.g, Carubv10004313m.g, Carubv10004561m.g, Carubv10004866m.g, Carubv10004917m.g, Carubv10005689m.g, Carubv10006047m.g, Carubv10006203m.g, Carubv10006548m.g, Carubv10006798m.g, Carubv10006978m.g, Carubv10007016m.g, Carubv10007324m.g, Carubv10007332m.g, Carubv10007359m.g, Carubv10007453m.g, Carubv10007597m.g, Carubv10007666m.g, Carubv10007700m.g, Carubv10008078m.g, Carubv10008355m.g, Carubv10008498m.g, Carubv10008834m.g, Carubv10008903m.g, Carubv10009112m.g,
Carubv10009269m.g, Carubv10009541m.g, Carubv10010056m.g, Carubv10010398m.g, Carubv10010711m.g, Carubv10010740m.g, Carubv10011053m.g, Carubv10011102m.g, Carubv10011382m.g, Carubv10011390m.g, Carubv10011653m.g, Carubv10011737m.g, Carubv10011827m.g, Carubv10012031m.g, Carubv10012832m.g, Carubv10013313m.g, Carubv10013368m.g, Carubv10013831m.g, Carubv10013857m.g, Carubv10014007m.g, Carubv10014113m.g, Carubv10014193m.g, Carubv10014886m.g, Carubv10014994m.g, Carubv10015158m.g,
Carubv10015586m.g, Carubv10015643m.g, Carubv10016047m.g, Carubv10016374m.g, Carubv10016875m.g, Carubv10016907m.g, Carubv10018140m.g, Carubv10018253m.g, Carubv10018276m.g, Carubv10018421m.g, Carubv10018593m.g, Carubv10018805m.g, Carubv10018860m.g, Carubv10018986m.g, Carubv10019004m.g, Carubv10019310m.g, Carubv10019526m.g, Carubv10019549m.g, Carubv10019663m.g, Carubv10019844m.g, Carubv10019873m.g, Carubv10020217m.g, Carubv10020370m.g, Carubv10020435m.g, Carubv10020513m.g,
Carubv10020610m.g, Carubv10020686m.g, Carubv10020866m.g, Carubv10020974m.g, Carubv10021204m.g, Carubv10021578m.g, Carubv10021596m.g, Carubv10021873m.g, Carubv10021953m.g, Carubv10021971m.g, Carubv10022019m.g, Carubv10022178m.g, Carubv10022598m.g, Carubv10022661m.g, Carubv10022711m.g, Carubv10022721m.g, Carubv10023066m.g, Carubv10023231m.g, Carubv10024227m.g, Carubv10024345m.g, Carubv10024350m.g, Carubv10024677m.g, Carubv10024857m.g, Carubv10024977m.g, Carubv10025011m.g,
Carubv10025202m.g, Carubv10025210m.g, Carubv10025273m.g, Carubv10025517m.g, Carubv10025531m.g, Carubv10025887m.g, Carubv10026138m.g, Carubv10026654m.g, Carubv10026949m.g, Carubv10027030m.g, Carubv10027357m.g, Carubv10027848m.g, Carubv10027895m.g, Carubv10028323m.g, Carubv10028432m.g, Carubv10028628m.g, Carubv10028640m.g
